Isopentenyl diphosphate biosynthesis via DXP pathway in Lentilactobacillus otakiensis DSM 19908 = JCM 15040

Class: Isoprenoid biosynthesis. Proteins placed by automatic annotation (unreviewed entries).

Sub-pathway: isopentenyl diphosphate from 1-deoxy-D-xylulose 5-phosphate
Step 3 of 6: 4-(cytidine 5'-diphospho)-2-C-methyl-D-erythritol kinase (EC 2.7.1.148). Genes: ispE (LOT_2057, S4NEW4)
  4-CDP-2-C-methyl-D-erythritol + ATP = 4-CDP-2-C-methyl-D-erythritol 2-phosphate + ADP + H(+) [RHEA:18437]
